A KEGG organism pathway
Organism: Solea senegalensis (Senegalese sole) (Eukaryotes > Animals > Fishes > other Teleostei)
Derived from the reference map by orthology, which does not show that the pathway is active here.

## Reactions
  UDP-alpha-D-galactose + Procollagen 5-hydroxy-L-lysine <=> UDP + 5-(D-Galactosyloxy)-L-lysine-procollagen (R03380, EC 2.4.1.50). Catalysed by collagen beta-1,O-galactosyltransferase: cercam (122758723), colgalt1b (122771513), 122780987, colgalt1a (122785824); lysyl hydroxylase/galactosyltransferase/glucosyltransferase: plod3 (122767094).
  UDP-glucose + 5-(D-Galactosyloxy)-L-lysine-procollagen <=> UDP + 1,2-D-Glucosyl-5-D-(galactosyloxy)-L-lysine-procollagen (R04491, EC 2.4.1.66). Catalysed by lysyl hydroxylase/galactosyltransferase/glucosyltransferase: plod3.
  UDP-N-acetyl-D-galactosamine + [Protein]-L-serine <=> UDP + Tn antigen (R05907, EC 2.4.1.41). Catalysed by polypeptide N-acetylgalactosaminyltransferase: galnt11 (122758784), 122760161, 122760665, galnt4 (122764112), galnt12 (122764113), galnt13 (122765098), galnt9 (122770072), galnt18b (122772311), galnt2 (122772694), galnt17 (122773772), galnt1 (122774694), galnt8a.1 (122775925), 122777051, galnt6 (122777664), galnt7 (122778074), galnt10 (122779521), 122779966, 122782462, galnt16 (122783319), galnt14 (122784568), galnt3 (122786357).
  UDP-D-galactose + Tn antigen <=> UDP + Thomsen-Friedenreich antigen (R05908, EC 2.4.1.122). Catalysed by glycoprotein-N-acetylgalactosamine 3-beta-galactosyltransferase: c1galt1lb (122768836), c1galt1la (122777116), c1galt1a (122786564); C1GALT1-specific chaperone 1: c1galt1c1 (122778674).
  Dolichyl phosphate D-mannose + [Protein]-L-serine <=> Dolichyl phosphate + G13027 (R07620, EC 2.4.1.109). Catalysed by dolichyl-phosphate-mannose-protein mannosyltransferase: pomt1 (122769703), pomt2 (122783046).
  UDP-D-xylose + G13051 <=> UDP + G03532 (R09290, EC 2.4.2.42). Catalysed by UDP-D-xylose:beta-D-glucoside alpha-1,3-D-xylosyltransferase: gxylt1b (122766264), gxylt2 (122768705), 122775969.
  GDP-L-fucose + [Protein]-L-serine <=> GDP + G13052 (R09295, EC 2.4.1.221). Catalysed by peptide-O-fucosyltransferase: pofut2 (122765525), pofut1 (122777843).
  UDP-N-acetyl-D-glucosamine + G13052 <=> UDP + G13053 (R09296, EC 2.4.1.222). Catalysed by fringe: rfng (122759731), 122760876, 122771443, mfng (122771619), lfng (122784823).
  CMP-N-acetylneuraminate + G13054 <=> CMP + G05914 (R09297, EC 2.4.3.6). Catalysed by N-acetyllactosaminide alpha-2,3-sialyltransferase (sialyltransferase 6): st3gal3b (122768376), 122780291.
  CMP-N-acetylneuraminate + G13054 <=> CMP + G10982 (R09298, EC 2.4.3.1). Catalysed by beta-galactoside alpha-2,6-sialyltransferase (sialyltransferase 1): st6gal1 (122779139); beta-galactoside alpha-2,6-sialyltransferase (sialyltransferase 2): st6gal2a (122762074).
  UDP-D-galactose + G13053 <=> UDP + G13054 (R09299, EC 2.4.1.-). Catalysed by beta-1,4-galactosyltransferase 1: 122774288, b4galt1l (122778195); beta-1,4-galactosyltransferase 2: b4galt2 (122759998); beta-1,4-galactosyltransferase 3: 122762450, 122774357, b4galt3 (122777587).
  UDP-N-acetyl-D-glucosamine + [Protein]-L-serine <=> UDP + G12573 (R09304, EC 2.4.1.255). Catalysed by protein O-GlcNAc transferase: ogt.1 (122778374); EGF domain-specific O-GlcNAc transferase: eogt (122768633).
  UDP-D-glucose + [Protein]-L-serine <=> UDP + G13051 (R09315, EC 2.4.1.376). Catalysed by EGF-domain serine glucosyl/xylosyltransferase: poglut1 (122783841).
  UDP-D-glucose + G13052 <=> UDP + G10981 (R09316, EC 2.4.1.-). Catalysed by UDP-glucose:O-linked fucose beta-1,3-glucosyltransferase: b3glcta (122773257), 122779140.
  UDP-D-xylose + G03532 <=> UDP + G10913 (R12637, EC 2.4.2.62). Catalysed by xylosyl alpha-1,3-xylosyltransferase: xxylt1 (122780724).

## Other genes on the map
  pofut4 (122778786): peptide-O-fucosyltransferase [K11257; EC 2.4.1.221]

This pathway is Other types of O-glycan biosynthesis - Solea senegalensis (Senegalese sole).
KEGG pathway ssen00514
Class: Metabolism > Glycan biosynthesis and metabolism

O-linked glycosylation is the attachment of monosaccharides to the hydroxyl groups of amino acids, mostly serine and threonine, and is found in eukaryotes, archaea and bacteria. O-glycans exhibit diverse types of modifications where the innermost monosaccharide is N-acetylgalactosamine (map00512), mannose in mammals (map00515), and others (this map) including N-acetylglucosamine, fucose, glucose, galactose, mannose in yeast and arabinose in plants.
